XMP biosynthesis via de novo pathway in Pontibacter fetidus

Class: Purine metabolism. Proteins placed by automatic annotation (unreviewed entries).

Sub-pathway: XMP from IMP
Step 1 of 1: IMP dehydrogenase (EC 1.1.1.205). Genes: guaB (GWO68_15575, A0A6B2H4L8)
  IMP + NAD(+) + H2O = XMP + NADH + H(+) [RHEA:11708]
